Siroheme biosynthesis in Aureibacillus halotolerans

Class: Porphyrin-containing compound metabolism. Proteins placed by automatic annotation (unreviewed entries).

Sub-pathway: sirohydrochlorin from precorrin-2
Step 1 of 1: precorrin-2 dehydrogenase (EC 1.3.1.76). Genes: EV213_10533 (A0A4R6U584)
  precorrin-2 + NAD(+) = sirohydrochlorin + NADH + 2 H(+) [RHEA:15613]
